Organism: Eubacterium oxidoreducens. Proteins placed by automatic annotation (unreviewed entries).

Sub-pathway: L-cysteine from L-serine
Step 1 of 2: serine O-acetyltransferase (EC 2.3.1.30). Genes: SAMN02910417_01377 (A0A1G6BCS6)
  L-serine + acetyl-CoA = O-acetyl-L-serine + CoA [RHEA:24560]
Step 2 of 2: cysteine synthase (EC 2.5.1.47). Genes: SAMN02910417_00170 (A0A1G6A230), SAMN02910417_01995 (A0A1G6C1X4), SAMN02910417_02010 (A0A1G6C295), SAMN02910417_02406 (A0A1G6CHF6)
  O-acetyl-L-serine + hydrogen sulfide = L-cysteine + acetate [RHEA:14829]

Pathway: L-cysteine biosynthesis (amino-acid biosynthesis) in Eubacterium oxidoreducens.
